# Amino acid metabolism > biosynthesis > glutamate family > glutamate-derived amino acids > proline > alternative pathway > ornithine aminotransferase

Organism: Capsicum annuum
Source: MapMan bin assignment (PLAZA 5.0)

Genes assigned to this bin (1):
- CAN.G42.14

Identifier: 4.1.1.1.4.2.2
Parent bin: Amino acid metabolism > biosynthesis > glutamate family > glutamate-derived amino acids > proline > alternative pathway
